TRNA-queuosine biosynthesis in Priestia veravalensis

Class: tRNA modification. Proteins placed by automatic annotation (unreviewed entries).

Member: preQ1 synthase (EC 1.7.1.13). Genes: queF (AS180_18840, A0A0V8JHA6)
  7-aminomethyl-7-carbaguanine + 2 NADP(+) = 7-cyano-7-carbaguanine + 2 NADPH + 3 H(+) [RHEA:13409]
Member: tRNA-guanosine(34) preQ1 transglycosylase (EC 2.4.2.29). Genes: tgt (AS180_07535, A0A0V8JNE4)
  7-aminomethyl-7-carbaguanine + guanosine(34) in tRNA = 7-aminomethyl-7-carbaguanosine(34) in tRNA + guanine [RHEA:24104]
Member: S-adenosylmethionine:tRNA ribosyltransferase-isomerase (EC 2.4.99.17). Genes: queA (AS180_07530, A0A0V8JN97)
  7-aminomethyl-7-carbaguanosine(34) in tRNA + S-adenosyl-L-methionine = epoxyqueuosine(34) in tRNA + adenine + L-methionine + 2 H(+) [RHEA:32155]
Member: epoxyqueuosine reductase (EC 1.17.99.6). Genes: queG (AS180_06075, A0A0V8JNS2)
  epoxyqueuosine(34) in tRNA + AH2 = queuosine(34) in tRNA + A + H2O [RHEA:32159]
